Organism: Thauera phenylacetica B4P. Proteins placed by automatic annotation (unreviewed entries).

Sub-pathway: (S)-allantoin from urate
Step 3 of 3: 2-oxo-4-hydroxy-4-carboxy-5-ureidoimidazoline decarboxylase (EC 4.1.1.97). Genes: C667_14459 (N6ZW59)
  5-hydroxy-2-oxo-4-ureido-2,5-dihydro-1H-imidazole-5-carboxylate + H(+) = (S)-allantoin + CO2 [RHEA:26301]

Pathway: urate degradation (purine metabolism) in Thauera phenylacetica B4P.
